Reactions with no subsystem in Staphylococcus warneri L37603
Subsystem of AGORA2 Staphylococcus warneri L37603, a genome-scale metabolic model of Staphylococcus warneri L37603, version 2.01. It holds 20 reactions and 31 genes.

1. ATP synthase (four protons for one ATP) (ATPS4), EC 3.6.3.14
   ADP [cytosol] + 4 H+ [extracellular space] + phosphate [cytosol] => ATP [cytosol] + H2O [cytosol] + 3 H+ [cytosol]
   Genes: unknown genes and STAWA0001_RS07800 and unknown gene and STAWA0001_RS07810 and unknown gene and STAWA0001_RS07815 and STAWA0001_RS07795 and STAWA0001_RS07805

2. cytochrome oxidase bd (ubiquinol-8: 2 protons) (CYTBD), EC 1.10.3.14
   2 H+ [cytosol] + 0.5 O2 [cytosol] + Ubiquinol-8 [cytosol] => H2O [cytosol] + 2 H+ [extracellular space] + Ubiquinone-8 [cytosol]
   Genes: 596319.3.602_19.peg or 596319.3.603_17.peg

3. Fe2 NAD oxidoreductase (FE2DH)
   2 Fe2+ + H+ + NAD+ <=> 2 Fe3+ + NADH  (cytosol)
   Genes: STAWA0001_RS07980

4. bio1
   0.0079397 10-Formyltetrahydrofolate + 0.0079397 2-Demethylmenaquinone 8 + 0.0079397 5-Methyltetrahydrofolate + 0.0079397 acyl carrier protein + 0.0018061 Peptidoglycan polymer (n subunits) + 0.0079397 Adenosylcobalamin + 0.0018061 Anteisoheptadecanoyllipoteichoic acid (n=24), linked, unsubstituted + 0.0018061 Anteisoheptadecanoyllipoteichoic acid (n=24), linked, N-acetyl-D-glucosamine + 0.0018061 Anteisoheptadecanoyllipoteichoic acid (n=24), linked, D-alanine substituted + 0.0018061 Anteisoheptadecanoyllipoteichoic acid (n=24), linked, glucose substituted + 0.26756 L-alanine + 0.0079397 S-Adenosyl-L-methionine + 0.1934 L-arginine + 0.14833 L-asparagine + 0.14833 L-aspartate + 41.2914 ATP + 0.0079397 calcium(2+) + 0.0079397 Chloride + 0.0085871 cardiolipin (tetraoctadecanoyl, n-C18:0) + 0.0085871 cardiolipin (14-methyl-hexadecanoyl, anteiso-C17) + 0.0085871 cardiolipin (15-methyl-hexadecanoyl, iso-C17) + 0.0079397 CoA + 0.0079397 Co2+ + 0.026124 CTP + 0.0079397 Cu2+ + 0.056954 L-cysteine + 0.018062 dATP + 0.008816 dCTP + 0.008816 dGTP + DNA replication + 0.018062 dTTP + 0.0079397 FAD + 0.0079397 Fe2+ + 0.0079397 Fe3+ + 0.261 L-glutamine + 0.261 L-glutamate + 0.40933 Glycine + 0.0018061 glycerol teichoic acid (n=45), linked, unsubstituted + 0.0018061 glycerol teichoic acid (n=45), linked, D-ala substituted + 0.0018061 glycerol teichoic acid (n=45), linked, glucose substituted + 0.0079397 Reduced glutathione + 0.042403 GTP + 41.257 H+ + 0.081948 L-histidine + 0.0018061 Isoheptadecanoyllipoteichoic acid (n=24), linked, unsubstituted + 0.0018061 Isoheptadecanoyllipoteichoic acid (n=24), linked, N-acetyl-D-glucosamine + 0.0018061 Isoheptadecanoyllipoteichoic acid (n=24), linked, D-alanine substituted + 0.0018061 Isoheptadecanoyllipoteichoic acid (n=24), linked, glucose substituted + 0.27043 L-isoleucine + 0.0079397 potassium + 0.34746 L-leucine + 0.3237 L-lysine + 0.1135 L-methionine + 0.0079397 magnesium + 0.0079397 Mn2+ + 0.0079397 Menaquinone 8 + 0.0079397 NAD+ + 0.0079397 NADP+ + 0.0085871 phosphatidylethanolamine (dioctadecanoyl, n-C18:0) + 0.0085871 Phosphatidylethanolamine (14-methyl-hexadecanoyl, anteiso-C17) + 0.0085871 Phosphatidylethanolamine (15-methyl-hexadecanoyl, iso-C17) + 0.0085871 Phosphatidylglycerol (dioctadecanoyl, n-C18:0) + 0.0085871 Phosphatidylglycerol (14-methyl-hexadecanoyl, anteiso-C17) + 0.0085871 Phosphatidylglycerol (15-methyl-hexadecanoyl, iso-C17) + 0.17619 L-phenylalanine + 0.0079397 Protoheme + 0.16103 L-proline + Protein biosynthesis + 0.0079397 Putrescine + 0.0079397 Pyridoxal 5-phosphate + 0.0079397 Ubiquinone-8 + 0.0079397 Riboflavin + RNA transcription + 0.21675 L-serine + 0.0079397 Siroheme + 0.0079397 sulfate + 0.0079397 Spermidine + 0.0018061 Stearoyllipoteichoic acid (n=24), linked, unsubstituted + 0.0018061 Stearoyllipoteichoic acid (n=24), linked, N-acetyl-D-glucosamine + 0.0018061 Stearoyllipoteichoic acid (n=24), linked, D-alanine substituted + 0.0018061 Stearoyllipoteichoic acid (n=24), linked, glucose substituted + 0.0018061 minor teichoic acid (acetylgalactosamine glucose phosphate, n=30) + 0.0079397 5,6,7,8-Tetrahydrofolate + 0.0079397 Thiamine diphosphate + 0.18684 L-threonine + 0.054496 L-tryptophan + 0.11104 L-tyrosine + 0.0018061 Undecaprenyl diphosphate + 0.028225 UTP + 0.30772 L-valine + 0.0079397 Zinc => 0.0072242 Peptidoglycan polymer (n-1 subunits) + 41.257 ADP + 0.0079397 apoprotein + Produced biomass + 0.0079397 Cobinamide + 0.0079397 5,6-Dimethylbenzimidazole + 45.354 H2O + 41.2491 phosphate + 0.1849 Diphosphate  (cytosol)

5. flavin reductase (NAD) (FLVRx), EC 1.5.1.36, 1.5.1.41
   H+ + NADH + Riboflavin => NAD+ + Reduced riboflavin  (cytosol)
   Genes: STAWA0001_RS03120

6. ferredoxin oxidoreductase (FRDOr), EC 1.18.1.2
   Reduced ferredoxin + NADP+ <=> Oxidized ferredoxin + H+ + NADPH  (cytosol)
   Genes: WP_002452422.1

7. hydrogenase (ubiquinone-8: 2 protons) (HYD1), EC 1.12.99.6
   Hydrogen [cytosol] + 2 H+ [cytosol] + Ubiquinone-8 [cytosol] => 2 H+ [extracellular space] + Ubiquinol-8 [cytosol]
   Genes: unknown genes and (STAWA0001_RS03015 or WP_002450698.1) and unknown genes

8. NADH dehydrogenase (ubiquinone-8 ) (NADH5), EC 1.6.5.3
   H+ + NADH + Ubiquinone-8 => NAD+ + Ubiquinol-8  (cytosol)
   Genes: (D3P10_RS09685 or WP_002450826.1 or STAWA0001_RS03640 or STAWA0001_RS03655 or WP_037552267.1) or STAWA0001_RS06860

9. NADH dehydrogenase (ubiquinone-8 & 3.5 protons) (NADH6), EC 1.6.5.3
   4.5 H+ [cytosol] + NADH [cytosol] + Ubiquinone-8 [cytosol] => 3.5 H+ [extracellular space] + NAD+ [cytosol] + Ubiquinol-8 [cytosol]
   Genes: STAWA0001_RS05695

10. NADH dehydrogenase (demethylmenaquinone-8 & 2.8 protons) (NADH8), EC 1.6.5.3
   2-Demethylmenaquinone 8 [cytosol] + 3.8 H+ [cytosol] + NADH [cytosol] => 2-Demethylmenaquinol 8 [cytosol] + 2.8 H+ [extracellular space] + NAD+ [cytosol]
   Genes: STAWA0001_RS05695

11. NADH dehydrogenase (demethylmenaquinone-8 & 0 protons) (NADH9), EC 1.6.5.3
   2-Demethylmenaquinone 8 + H+ + NADH => 2-Demethylmenaquinol 8 + NAD+  (cytosol)
   Genes: (STAWA0001_RS03640 or WP_002450826.1 or D3P10_RS09685 or STAWA0001_RS03655 or WP_037552267.1) or STAWA0001_RS06860

12. Nitrate reductase (Ubiquinol-8) (NO3R1), EC 1.7.99.4
   2 H+ [cytosol] + Nitrate [cytosol] + Ubiquinol-8 [cytosol] => H2O [cytosol] + 2 H+ [extracellular space] + Nitrite [cytosol] + Ubiquinone-8 [cytosol]
   Genes: 596319.3.234_3.peg or 596319.3.235_4.peg or 596319.3.236_2.peg or 596319.3.237_1.peg

13. nitrite Reductase (NADH) (NTRIR2x), EC 1.7.1.15
   5 H+ + 3 NADH + Nitrite => 2 H2O + 3 NAD+ + Ammonium  (cytosol)
   Genes: 596319.3.239_52.peg or 596319.3.240_49.peg

14. Nitrite reductase (NADP) (NTRIR2y), EC 1.7.1.4
   5 H+ + 3 NADPH + Nitrite => 2 H2O + 3 NADP+ + Ammonium  (cytosol)
   Genes: 596319.3.239_52.peg or 596319.3.240_49.peg

15. sn-glycerol 3-phosphate:quinone oxidoreductase (SNG3PQOR)
   Glycerol 3-phosphate + Chinone <=> Dihydroxyacetone phosphate + Hydroquinone  (cytosol)
   Genes: WP_002451133.1 or WP_002451262.1

16. Cytochrome oxidase, proton pump (Menaquinol) (CYOmq), EC 1.10.3.12
   4 H+ [cytosol] + Menaquinol 8 [cytosol] + 0.5 O2 [cytosol] => H2O [cytosol] + 4 H+ [extracellular space] + Menaquinone 8 [cytosol]
   Genes: 596319.3.628_12.peg or 596319.3.629_11.peg or 596319.3.630_9.peg or 596319.3.631_10.peg

17. NADH dehydrogenase (menaquinone-8 & 0 protons) (NADH10), EC 1.6.5.3
   H+ + Menaquinone 8 + NADH => Menaquinol 8 + NAD+  (cytosol)
   Genes: (STAWA0001_RS03655 or WP_002450826.1 or STAWA0001_RS03640 or D3P10_RS09685 or WP_037552267.1) or STAWA0001_RS06860

18. cytochrome oxidase bd (menaquinol-8: 2 protons) (CYTBD2), EC 1.10.3.12
   2 H+ [cytosol] + Menaquinol 8 [cytosol] + 0.5 O2 [cytosol] => H2O [cytosol] + 2 H+ [extracellular space] + Menaquinone 8 [cytosol]
   Genes: 596319.3.602_19.peg or 596319.3.603_17.peg

19. NADH dehydrogenase (menaquinone-8 & 2 protons) (NADH7), EC 1.6.5.3
   3 H+ [cytosol] + Menaquinone 8 [cytosol] + NADH [cytosol] => 2 H+ [extracellular space] + Menaquinol 8 [cytosol] + NAD+ [cytosol]
   Genes: STAWA0001_RS05695

20. Nitrate reductase (Menaquinol-8) (NO3R2), EC 1.7.99.4
   2 H+ [cytosol] + Menaquinol 8 [cytosol] + Nitrate [cytosol] => H2O [cytosol] + 2 H+ [extracellular space] + Menaquinone 8 [cytosol] + Nitrite [cytosol]
   Genes: 596319.3.234_3.peg or 596319.3.235_4.peg or 596319.3.236_2.peg or 596319.3.237_1.peg